A KEGG organism pathway
Organism: Paraburkholderia aromaticivorans (Prokaryotes > Bacteria > Betaproteobacteria > Paraburkholderia)
The steps and any description are KEGG's general ones. This genome's genes are matched to them by orthology.

## Reactions
* Nitrogen => Ammonia. 16 ATP + Nitrogen + 8 Reduced ferredoxin + 8 H+ + 16 H2O <=> 16 Orthophosphate + 16 ADP + 8 Oxidized ferredoxin + 2 Ammonia + Hydrogen (R05185, EC 1.18.6.1). Catalysed by nitrogenase molybdenum-iron protein alpha chain: nifD (CJU94_32990); nitrogenase iron protein NifH: nifH (CJU94_32995); nitrogenase molybdenum-iron protein beta chain: nifK (CJU94_36080).
* Nitrite => Ammonia. Ammonia + 3 NAD+ + 2 H2O <=> Nitrite + 3 NADH + 3 H+ (R00787, EC 1.7.1.15). Catalysed by nitrite reductase (NADH) large subunit: CJU94_15075; nitrite reductase (NADH) small subunit: nirD (CJU94_15070).
* Carbamoyl phosphate => Carbamate. ATP + Carbamate <=> ADP + Carbamoyl phosphate (R01395, EC 2.7.2.2). Catalysed by carbamate kinase: arcC (CJU94_15685).
* Ammonia => L-Glutamine. ATP + L-Glutamate + Ammonia <=> ADP + Orthophosphate + L-Glutamine (R00253, EC 6.3.1.2). Catalysed by glutamine synthetase: CJU94_24205, glnA (CJU94_12065).
* L-Glutamate <=> Ammonia. L-Glutamate + NAD+ + H2O <=> 2-Oxoglutarate + Ammonia + NADH + H+ (R00243, EC 1.4.1.2, 1.4.1.3). Catalysed by glutamate dehydrogenase (NAD(P)+): CJU94_08140; glutamate dehydrogenase: CJU94_24880.
* L-Glutamate <=> Ammonia. L-Glutamate + NADP+ + H2O <=> 2-Oxoglutarate + Ammonia + NADPH + H+ (R00248, EC 1.4.1.13, 1.4.1.3). Catalysed by glutamate dehydrogenase (NAD(P)+): CJU94_08140; glutamate synthase (NADPH) large chain: CJU94_06975; glutamate synthase (NADPH) small chain: gltD (CJU94_06980).
* L-Glutamine => L-Glutamate. 2 L-Glutamate + NADP+ <=> L-Glutamine + 2-Oxoglutarate + NADPH + H+ (R00114, EC 1.4.1.13). Catalysed by glutamate synthase (NADPH) large chain: CJU94_06975; glutamate synthase (NADPH) small chain: gltD.
* CO2 => HCO3-. HCO3- + H+ <=> CO2 + H2O (R10092, EC 4.2.1.1). Catalysed by carbonic anhydrase: CJU94_18585, CJU94_22905, CJU94_22910, CJU94_04240.
* HCO3- + Cyanate => Carbamate. Cyanate + H+ + HCO3- <=> CO2 + Carbamate (R03546, EC 4.2.1.104). Catalysed by cyanate lyase: cynS (CJU94_26680), cynS (CJU94_14600).
* 2-Nitropropane => Nitrite. Ethylnitronate + Oxygen + Reduced FMN <=> Acetaldehyde + Nitrite + FMN + H2O (R00025, EC 1.13.12.16). Catalysed by nitronate monooxygenase: CJU94_26595, CJU94_13775, CJU94_04575, CJU94_04360.
* Formamide => Ammonia + Formate. Formamide + H2O <=> Formate + Ammonia (R00524, EC 3.5.1.49). Catalysed by formamidase: CJU94_39850, CJU94_27770, amiF (CJU94_39790).
* Nitrile => Ammonia. Nitrile + 2 H2O <=> Carboxylate + Ammonia (R00540, EC 3.5.5.1). Catalysed by nitrilase: CJU94_11325.

## Other genes on the map
* CJU94_15060: MFS transporter [K02575]

This pathway is Nitrogen metabolism - Paraburkholderia aromaticivorans.
KEGG pathway parb00910
Class: Metabolism > Energy metabolism

## Modules complete in this genome
* Nitrogen fixation, nitrogen => ammonia (M00175)
